UMP biosynthesis via de novo pathway in Knoellia sinensis KCTC 19936

Class: Pyrimidine metabolism. Proteins placed by automatic annotation (unreviewed entries).

Sub-pathway: (S)-dihydroorotate from bicarbonate
Step 1 of 3: carbamoyl-phosphate synthase (glutamine-hydrolyzing) (EC 6.3.5.5); glutaminase (EC 3.5.1.2). Genes: carA (N802_16890, A0A0A0JAA6)
  hydrogencarbonate + L-glutamine + 2 ATP + H2O = carbamoyl phosphate + L-glutamate + 2 ADP + phosphate + 2 H(+) [RHEA:18633]
  L-glutamine + H2O = L-glutamate + NH4(+) [RHEA:15889]
Step 1 of 3: carbamoyl-phosphate synthase (glutamine-hydrolyzing) (EC 6.3.5.5); carbamoyl-phosphate synthase (ammonia) (EC 6.3.4.16). Genes: carB (N802_16895, A0A0A0J921)
  hydrogencarbonate + L-glutamine + 2 ATP + H2O = carbamoyl phosphate + L-glutamate + 2 ADP + phosphate + 2 H(+) [RHEA:18633]
  hydrogencarbonate + NH4(+) + 2 ATP = carbamoyl phosphate + 2 ADP + phosphate + 2 H(+) [RHEA:18029]
Step 2 of 3: aspartate carbamoyltransferase (EC 2.1.3.2). Genes: pyrB (N802_16880, A0A0A0J6W2)
  carbamoyl phosphate + L-aspartate = N-carbamoyl-L-aspartate + phosphate + H(+) [RHEA:20013]
Step 3 of 3: dihydroorotase (EC 3.5.2.3). Genes: pyrC (N802_16885, A0A0A0J5C9)
  (S)-dihydroorotate + H2O = N-carbamoyl-L-aspartate + H(+) [RHEA:24296]

Sub-pathway: UMP from orotate
Step 1 of 2: orotate phosphoribosyltransferase (EC 2.4.2.10). Genes: pyrE (N802_12515, A0A0A0JF09)
  orotidine 5'-phosphate + diphosphate = orotate + 5-phospho-alpha-D-ribose 1-diphosphate [RHEA:10380]
Step 2 of 2: orotidine-5'-phosphate decarboxylase (EC 4.1.1.23). Genes: pyrF (N802_16910, A0A0A0J5E0)
  orotidine 5'-phosphate + H(+) = UMP + CO2 [RHEA:11596]

Not placed at a step:
Member. Genes: pyrD (N802_16905, A0A0A0J6X0)
  (S)-dihydroorotate + A = orotate + AH2 [RHEA:18073]
